Organism: Ohtaekwangia koreensis. Proteins placed by automatic annotation (unreviewed entries).

Member: ethanolamine ammonia-lyase (EC 4.3.1.7). Genes: eutB (SAMN05660236_5363, A0A1T5MG63), eutC (SAMN05660236_5366, A0A1T5MGF3)
  ethanolamine = acetaldehyde + NH4(+) [RHEA:15313]

Pathway: ethanolamine degradation (amine and polyamine degradation) in Ohtaekwangia koreensis.
